Organism: Corynebacterium callunae DSM 20147. Proteins placed by automatic annotation (unreviewed entries).

Sub-pathway: protein N(6)-(lipoyl)lysine from octanoyl-[acyl-carrier-protein]
Step 1 of 2: lipoyl(octanoyl) transferase (EC 2.3.1.181). Genes: lipB (H924_09305, M1UMB0)
  octanoyl-[ACP] + L-lysyl-[protein] = N(6)-octanoyl-L-lysyl-[protein] + holo-[ACP] + H(+) [RHEA:17665]
Step 2 of 2: lipoyl synthase (EC 2.8.1.8). Genes: lipA (H924_09310, M1UGA7)
  [[Fe-S] cluster scaffold protein carrying a second [4Fe-4S](2+) cluster] + N(6)-octanoyl-L-lysyl-[protein] + 2 oxidized [2Fe-2S]-[ferredoxin] + 2 S-adenosyl-L-methionine + 4 H(+) = [[Fe-S] cluster scaffold protein] + N(6)-[(R)-dihydrolipoyl]-L-lysyl-[protein] + 4 Fe(3+) + 2 hydrogen sulfide + 2 5'-deoxyadenosine + 2 L-methionine + 2 reduced [2Fe-2S]-[ferredoxin] [RHEA:16585]

Pathway: protein lipoylation via endogenous pathway (protein modification) in Corynebacterium callunae DSM 20147.
